Pathway: Purine metabolism - Aeoliella fuhlenseeensis SH292
KEGG pathway aek00230
Organism: Aeoliella fuhlenseeensis SH292
Genes are placed on KEGG's reference pathway by orthology. The organism may not use every step.
Only part of this genome's gene assignments is listed here.
Class: Metabolism > Nucleotide metabolism

## Reactions
  2-(Formamido)-N1-(5'-phosphoribosyl)acetamidine => Aminoimidazole ribotide. ATP + 2-(Formamido)-N1-(5'-phosphoribosyl)acetamidine <=> ADP + Orthophosphate + Aminoimidazole ribotide (R04208, EC 6.3.3.1). Catalysed by phosphoribosylformylglycinamidine cyclo-ligase: purM (SH292x_003103).
  Xanthosine 5'-phosphate => GMP. ATP + Xanthosine 5'-phosphate + Ammonia <=> AMP + Diphosphate + GMP (R01230, EC 6.3.5.2). Catalysed by GMP synthase (glutamine-hydrolysing): guaA (SH292x_001917).
  Xanthosine 5'-phosphate => GMP. ATP + Xanthosine 5'-phosphate + L-Glutamine + H2O <=> AMP + Diphosphate + GMP + L-Glutamate (R01231, EC 6.3.5.2). Catalysed by GMP synthase (glutamine-hydrolysing): guaA.
  Hypoxanthine => IMP. IMP + Diphosphate <=> Hypoxanthine + 5-Phospho-alpha-D-ribose 1-diphosphate (R01132, EC 2.4.2.8). Catalysed by hypoxanthine phosphoribosyltransferase: hpt (SH292x_002022).
  Xanthine => Xanthosine 5'-phosphate. Xanthosine 5'-phosphate + Diphosphate <=> Xanthine + 5-Phospho-alpha-D-ribose 1-diphosphate (R02142, EC 2.4.2.8). Catalysed by hypoxanthine phosphoribosyltransferase: hpt.
  Guanine => GMP. GMP + Diphosphate <=> Guanine + 5-Phospho-alpha-D-ribose 1-diphosphate (R01229, EC 2.4.2.8). Catalysed by hypoxanthine phosphoribosyltransferase: hpt.

## Modules complete in this genome
  De novo purine biosynthesis, PRPP + glutamine => IMP (M00048)
